Peptidoglycan recycling in Streptomyces ferrugineus

Class: Cell wall biogenesis. Proteins placed by automatic annotation (unreviewed entries).

Member: anhydro-N-acetylmuramic acid kinase (EC 2.7.1.170). Genes: anmK (IM697_28810, A0A7M2SCU9)
  1,6-anhydro-N-acetyl-beta-muramate + ATP + H2O = N-acetyl-D-muramate 6-phosphate + ADP + H(+) [RHEA:24952]
